# Penicillin and cephalosporin biosynthesis - Kutzneria albida
KEGG pathway kal00311
Organism: Kutzneria albida (Prokaryotes > Bacteria > Actinomycetota > Kutzneria)
Genes are placed on KEGG's reference pathway by orthology. The organism may not use every step.
Class: Metabolism > Biosynthesis of other secondary metabolites

Penicillins (Penams) and cephalosporins (cephems) are beta-lactam antibiotics containing 6-aminopenicillanate (6-APA) and 7-aminocephalosporanate (7-ACA) nuclei, respectively. 6-APA and 7-ACA are key intermediates for a variety of semisynthetic penicillin and cephalosporin derivatives. Penicillins are produced only by fungi, while cephalosporins (including cephamycins) are produced by fungi and bacteria. Both antibiotics are synthesized from L-2-aminoadipate, L-cysteine and L-valine through a common pathway. It starts with the condensation of these three amino acids by the non-ribosomal peptide synthetase to form the tripeptide delta-(L-2-aminoadipyl)-L-cysteinyl-D-valine (ACV). The linear ACV tripeptide is then converted to bicyclic isopenicillin N by isopenicillin N synthase, in which the beta-lactam ring is formed. Isopenicillin N is the branch point of penicillin and cephalosporin pathways.

## Reactions
* Cephalosporin C => (7R)-7-(5-Carboxy-5-oxopentanoyl)aminocephalosporinate. Cephalosporin C + H2O + Oxygen <=> (7R)-7-(5-Carboxy-5-oxopentanoyl)aminocephalosporinate + Ammonia + Hydrogen peroxide (R07400, EC 1.4.3.3). Catalysed by D-amino-acid oxidase: KALB_8361.
* Penicillin => Penicilloic acid. Penicillin + H2O <=> Penicilloic acid (R06363, EC 3.5.2.6). Catalysed by beta-lactamase class A: KALB_5056, KALB_5058, KALB_3979, KALB_2315.
